Organism: Amycolatopsis thailandensis. Proteins placed by automatic annotation (unreviewed entries).

Sub-pathway: L-threonine from L-aspartate
Step 1 of 5: aspartate kinase (EC 2.7.2.4). Genes: CFP71_30340 (A0A229RSH0), CFP71_03170 (A0A229SHK1)
  L-aspartate + ATP = 4-phospho-L-aspartate + ADP [RHEA:23776]
Step 2 of 5: aspartate-semialdehyde dehydrogenase (EC 1.2.1.11). Genes: asd (CFP71_03175, A0A229SHX1)
  L-aspartate 4-semialdehyde + phosphate + NADP(+) = 4-phospho-L-aspartate + NADPH + H(+) [RHEA:24284]
Step 3 of 5: homoserine dehydrogenase (EC 1.1.1.3). Genes: CFP71_02415 (A0A229SI45)
  L-homoserine + NAD(+) = L-aspartate 4-semialdehyde + NADH + H(+) [RHEA:15757]
  L-homoserine + NADP(+) = L-aspartate 4-semialdehyde + NADPH + H(+) [RHEA:15761]
Step 4 of 5: homoserine kinase (EC 2.7.1.39). Genes: thrB (CFP71_02425, A0A229SI41)
  L-homoserine + ATP = O-phospho-L-homoserine + ADP + H(+) [RHEA:13985]
Step 5 of 5: threonine synthase (EC 4.2.3.1). Genes: CFP71_02420 (A0A229SI56)
  O-phospho-L-homoserine + H2O = L-threonine + phosphate [RHEA:10840]

Pathway: L-threonine biosynthesis (amino-acid biosynthesis) in Amycolatopsis thailandensis.
